Carbohydrate-active enzymes of one genome, by CAZy family (locus or protein name [GenBank protein]).
Glycoside Hydrolases (GH) in 40 proteins; GlycosylTransferases (GT) in 50 proteins; Carbohydrate Esterases (CE) in 18 proteins; Carbohydrate-Binding Modules (CBM) in 4 proteins

GH3 (2): MYCOZU2_05530 [ASL17876.1]; MYCOZU2_05443 [ASL17789.1]
GH5 (2): MYCOZU2_00303 [ASL12770.1]; MYCOZU2_02464 (fragment) [ASL14871.1]
GH13 (4): MYCOZU2_05637 [ASL17983.1]; MYCOZU2_01863 [ASL14286.1]; MYCOZU2_02974 [ASL15371.1]; MYCOZU2_03473 [ASL15857.1]
GH15 (2): MYCOZU2_01938 [ASL14359.1]; MYCOZU2_03355 [ASL15742.1]
GH16 (2): MYCOZU2_02895 [ASL15292.1]; MYCOZU2_05362 [ASL17711.1]
GH38 (1): MYCOZU2_04978 [ASL17340.1]
GH57 (1): MYCOZU2_04277 [ASL16646.1]
GH65 (2): MYCOZU2_04806 [ASL17169.1]; MYCOZU2_02765 (Otsb1) [ASL15166.1]
GH76 (1): MYCOZU2_05308 [ASL17660.1]
GH77 (1): MYCOZU2_03067 [ASL15462.1]
GH92 (1): MYCOZU2_05016 [ASL17375.1]
GH172 (1): MYCOZU2_00335 [ASL12802.1]
GH178 (1): MYCOZU2_02889 [ASL15286.1]
GH183 (2): MYCOZU2_01252 [ASL13693.1]; MYCOZU2_00364 [ASL12829.1]
GHnc (14): MYCOZU2_00607 [ASL13069.1]; MYCOZU2_04213 [ASL16584.1]; MYCOZU2_02954 [ASL15351.1]; MYCOZU2_01886 [ASL14307.1]; MYCOZU2_00720 [ASL13176.1]; MYCOZU2_05999 [ASL18344.1]; MYCOZU2_01209 [ASL13650.1]; MYCOZU2_01607 [ASL14040.1]; MYCOZU2_05804 [ASL18149.1]; MYCOZU2_05751 [ASL18096.1]; MYCOZU2_01395 [ASL13833.1]; MYCOZU2_01816 [ASL14242.1]; MYCOZU2_02821 [ASL15220.1]; MYCOZU2_02886 [ASL15283.1]
GT1 (9): MYCOZU2_01461 (fragment) [ASL13896.1]; MYCOZU2_04019 [ASL16392.1]; MYCOZU2_01359 (fragment) [ASL13798.1]; MYCOZU2_04298 [ASL16667.1]; MYCOZU2_03533 [ASL15915.1]; MYCOZU2_03528 [ASL15910.1]; MYCOZU2_01360 (fragment) [ASL13799.1]; MYCOZU2_03532 [ASL15914.1]; MYCOZU2_02879 [ASL15276.1]
GT2 (9): MYCOZU2_02666 (Ppm1B) [ASL15071.1]; MYCOZU2_05067 [ASL17423.1]; MYCOZU2_00450 [ASL12912.1]; MYCOZU2_04666 [ASL17031.1]; MYCOZU2_05260 [ASL17615.1]; MYCOZU2_03513 [ASL15895.1]; MYCOZU2_00225 [ASL12697.1]; MYCOZU2_04941 [ASL17303.1]; MYCOZU2_00253 [ASL12725.1]
GT4 (11): MYCOZU2_03819 [ASL16198.1]; MYCOZU2_01084 [ASL13525.1]; MYCOZU2_01354 [ASL13793.1]; MYCOZU2_02509 [ASL14916.1]; MYCOZU2_04278 [ASL16647.1]; MYCOZU2_04482 [ASL16848.1]; MYCOZU2_02370 [ASL14784.1]; MYCOZU2_05481 [ASL17827.1]; MYCOZU2_05126 [ASL17482.1]; MYCOZU2_02887 [ASL15284.1]; MYCOZU2_05045 [ASL17401.1]
GT20 (1): MYCOZU2_00593 [ASL13055.1]
GT28 (1): MYCOZU2_02541 (MurG) [ASL14947.1]
GT35 (1): MYCOZU2_01717 [ASL14144.1]
GT39 (1): MYCOZU2_01343 [ASL13782.1]
GT51 (2): MYCOZU2_00070 [ASL12543.1]; MYCOZU2_00406 (PonA) [ASL12870.1]
GT53 (3): MYCOZU2_00240 [ASL12712.1]; MYCOZU2_00239 (EmbB) [ASL12711.1]; MYCOZU2_00244 (EmbC) [ASL12716.1]
GT81 (1): MYCOZU2_01591 [ASL14024.1]
GT83 (2): MYCOZU2_03401 [ASL15786.1]; MYCOZU2_05361 [ASL17710.1]
GT85 (1): MYCOZU2_00245 [ASL12717.1]
GT87 (2): MYCOZU2_01541 [ASL13975.1]; MYCOZU2_02516 [ASL14923.1]
GT119 (2): MYCOZU2_02540 (FtsW) [ASL14946.1]; MYCOZU2_00022 [ASL12496.1]
GTnc (2): MYCOZU2_01361 [ASL13800.1]; MYCOZU2_03940 [ASL16313.1]
GTnc+GT4 (1): MYCOZU2_01362 [ASL13801.1]
CE1 (5): MYCOZU2_00229 [ASL12701.1]; MYCOZU2_05634 [ASL17980.1]; MYCOZU2_05880 (FbpA) [ASL18225.1]; MYCOZU2_02952 [ASL15349.1]; MYCOZU2_00230 [ASL12702.1]
CE5 (10): MYCOZU2_00341 [ASL12808.1]; MYCOZU2_02409 [ASL14820.1]; MYCOZU2_02835 (Cut1) [ASL15234.1]; MYCOZU2_05937 [ASL18282.1]; MYCOZU2_04855 [ASL17218.1]; MYCOZU2_02891 [ASL15288.1]; MYCOZU2_04854 [ASL17217.1]; MYCOZU2_02840 [ASL15239.1]; MYCOZU2_05675 [ASL18020.1]; MYCOZU2_04728 [ASL17093.1]
CE9 (1): MYCOZU2_04753 [ASL17118.1]
CE14 (2): MYCOZU2_01442 [ASL13878.1]; MYCOZU2_01552 [ASL13986.1]
CBM2 (1): MYCOZU2_02827 [ASL15226.1]
CBM48+GH13 (3): MYCOZU2_03474 [ASL15858.1]; MYCOZU2_03472 [ASL15856.1]; MYCOZU2_01715 [ASL14142.1]

This is Mycobacterium intracellulare subsp. chimaera ZUERICH-2.